# Amino sugar and nucleotide sugar metabolism - Pelodictyon luteolum
KEGG pathway plt00520
Organism: Pelodictyon luteolum (Prokaryotes > Bacteria > Chlorobiota > Pelodictyon)
Genes are placed on KEGG's reference pathway by orthology. The organism may not use every step.
Class: Metabolism > Glycan biosynthesis and metabolism

## GDP-Man biosynthesis, Fru-6P => GDP-Man (module M01000, complete in this genome)
Step 1: D-Fructose 6-phosphate <=> D-Mannose 6-phosphate. D-Mannose 6-phosphate <=> D-Fructose 6-phosphate (R00772, EC 5.3.1.8). Catalysed by mannose-1-phosphate guanylyltransferase / mannose-6-phosphate isomerase: Plut_0421.
Step 2: D-Mannose 6-phosphate <=> D-Mannose 1-phosphate (R01818, EC 5.4.2.8). Catalysed by phosphomannomutase: Plut_1760.
Step 3: D-Mannose 1-phosphate <=> GDP-mannose. GTP + D-Mannose 1-phosphate <=> Diphosphate + GDP-mannose (R00885, EC 2.7.7.13). Catalysed by mannose-1-phosphate guanylyltransferase: Plut_2007; mannose-1-phosphate guanylyltransferase: Plut_0210; mannose-1-phosphate guanylyltransferase / mannose-6-phosphate isomerase: Plut_0421.

## UDP-GlcA/GalA biosynthesis, UDP-Glc => UDP-GlcA => UDP-GalA (module M00999, complete in this genome)
Step 1: UDP-glucose => UDP-glucuronate. UDP-glucose + H2O + 2 NAD+ <=> UDP-glucuronate + 2 NADH + 2 H+ (R00286, EC 1.1.1.22). Catalysed by UDPglucose 6-dehydrogenase: Plut_0956.
Step 2: UDP-glucuronate <=> UDP-D-galacturonate (R01385, EC 5.1.3.6). Catalysed by UDP-glucuronate 4-epimerase: Plut_1400.

## UDP-MurNAc biosynthesis, Fru-6P => UDP-MurNAc (module M00995, partly present)
Step 1: D-Fructose 6-phosphate => D-Glucosamine 6-phosphate. L-Glutamine + D-Fructose 6-phosphate <=> L-Glutamate + D-Glucosamine 6-phosphate (R00768, EC 2.6.1.16). Catalysed by glutamine---fructose-6-phosphate transaminase (isomerizing): Plut_0080.
Step 2: D-Glucosamine 6-phosphate <=> alpha-D-Glucosamine 1-phosphate. Reaction R02060. No gene is listed for this step.
Step 3: alpha-D-Glucosamine 1-phosphate => N-Acetyl-alpha-D-glucosamine 1-phosphate. Reaction R05332. No gene is listed for this step.
Step 4: N-Acetyl-alpha-D-glucosamine 1-phosphate => UDP-N-acetyl-alpha-D-glucosamine. UTP + N-Acetyl-alpha-D-glucosamine 1-phosphate <=> Diphosphate + UDP-N-acetyl-alpha-D-glucosamine (R00416, EC 2.7.7.23). Catalysed by UDP-N-acetylglucosamine pyrophosphorylase: Plut_1770.
Step 5: UDP-N-acetyl-alpha-D-glucosamine => UDP-N-acetyl-3-(1-carboxyvinyl)-D-glucosamine. Phosphoenolpyruvate + UDP-N-acetyl-alpha-D-glucosamine <=> UDP-N-acetyl-3-(1-carboxyvinyl)-D-glucosamine + Orthophosphate (R00660, EC 2.5.1.7). Catalysed by UDP-N-acetylglucosamine 1-carboxyvinyltransferase: Plut_0561.
Step 6: UDP-N-acetyl-3-(1-carboxyvinyl)-D-glucosamine => UDP-N-acetylmuramate. UDP-N-acetylmuramate + NAD+ <=> UDP-N-acetyl-3-(1-carboxyvinyl)-D-glucosamine + NADH + H+ (R03191, EC 1.3.1.98). Catalysed by UDP-N-acetylmuramate dehydrogenase: Plut_1114, Plut_2108. Alternatively: UDP-N-acetylmuramate + NADP+ <=> UDP-N-acetyl-3-(1-carboxyvinyl)-D-glucosamine + NADPH + H+ (R03192, EC 1.3.1.98). Catalysed by UDP-N-acetylmuramate dehydrogenase: Plut_1114, Plut_2108.

## Further reactions
- N-Acetylmuramate => N-Acetylmuramic acid alpha-1-phosphate. N-Acetylmuramate + ATP <=> N-Acetylmuramic acid alpha-1-phosphate + ADP (R11024, EC 2.7.1.221). Catalysed by N-acetylmuramate 1-kinase: Plut_2006.
- alpha-D-Glucose => alpha-D-Glucose 6-phosphate. ATP + alpha-D-Glucose <=> ADP + alpha-D-Glucose 6-phosphate (R01786, EC 2.7.1.2). Catalysed by glucokinase: Plut_0225.
- UDP-glucose <=> UDP-alpha-D-galactose (R00291, EC 5.1.3.2). Catalysed by UDP-glucose 4-epimerase: Plut_0420, Plut_1847.
- N-Acetyl-D-glucosamine => N-Acetyl-alpha-D-glucosamine 1-phosphate. N-Acetyl-D-glucosamine + ATP <=> N-Acetyl-alpha-D-glucosamine 1-phosphate + ADP (R08968, EC 2.7.1.162, 2.7.1.-). Catalysed by N-acetylmuramate 1-kinase: Plut_2006.
- Chitobiose => N-Acetyl-D-glucosamine. Chitobiose + H2O <=> 2 N-Acetyl-D-glucosamine (R00022, EC 3.2.1.52). Catalysed by beta-N-acetylhexosaminidase: Plut_0125, Plut_2055.
- alpha-D-Glucose 6-phosphate <=> beta-D-Fructose 6-phosphate (R02740, EC 5.3.1.9). Catalysed by glucose-6-phosphate isomerase: Plut_1161.
- alpha-D-Glucose 6-phosphate <=> D-Fructose 6-phosphate (R13199, EC 5.3.1.9). Catalysed by glucose-6-phosphate isomerase: Plut_1161.
- D-Glucose 1-phosphate => dTDP-glucose. dTTP + D-Glucose 1-phosphate <=> Diphosphate + dTDP-glucose (R02328, EC 2.7.7.24). Catalysed by glucose-1-phosphate thymidylyltransferase: Plut_0416, Plut_0673.
- D-Fructose => D-Fructose 6-phosphate. ATP + D-Fructose <=> ADP + D-Fructose 6-phosphate (R00760, EC 2.7.1.4). Catalysed by fructokinase: Plut_2127.

## Modules complete in this genome
- UDP-GlcA/GalA biosynthesis, UDP-Glc => UDP-GlcA => UDP-GalA (M00999)
- GDP-Man biosynthesis, Fru-6P => GDP-Man (M01000)
